A KEGG organism pathway
Organism: Propioniciclava sp. MC1595 (Prokaryotes > Bacteria > Actinomycetota > Propioniciclava)
Genes are placed on KEGG's reference pathway by orthology. The organism may not use every step.

Reactions
2-Oxo-3-hydroxy-4-phosphobutanoate <=> O-Phospho-4-hydroxy-L-threonine. O-Phospho-4-hydroxy-L-threonine + 2-Oxoglutarate <=> 2-Oxo-3-hydroxy-4-phosphobutanoate + L-Glutamate (R05085, EC 2.6.1.52). Catalysed by phosphoserine aminotransferase: serC (J4N02_12215).
Pyridoxine phosphate => Pyridoxal phosphate. Pyridoxine phosphate + Oxygen <=> Hydrogen peroxide + Pyridoxal phosphate (R00278, EC 1.4.3.5). Catalysed by pyridoxamine 5'-phosphate oxidase: pdxH (J4N02_16095).
O-Phospho-4-hydroxy-L-threonine => 4-Hydroxy-L-threonine. O-Phospho-4-hydroxy-L-threonine + H2O <=> 4-Hydroxy-L-threonine + Orthophosphate (R05086, EC 4.2.3.1). Catalysed by threonine synthase: J4N02_12520.
Pyridoxal => Pyridoxal phosphate. ATP + Pyridoxal <=> ADP + Pyridoxal phosphate (R00174, EC 2.7.1.35). Catalysed by pyridoxine kinase: pdxY (J4N02_08165).
Pyridoxine <=> Pyridoxal. Pyridoxine + Oxygen <=> Pyridoxal + Hydrogen peroxide (R01711, EC 1.4.3.5). Catalysed by pyridoxamine 5'-phosphate oxidase: pdxH.
Pyridoxine => Pyridoxine phosphate. ATP + Pyridoxine <=> ADP + Pyridoxine phosphate (R01909, EC 2.7.1.35). Catalysed by pyridoxine kinase: pdxY.
Pyridoxamine phosphate => Pyridoxal phosphate. Pyridoxamine phosphate + H2O + Oxygen <=> Pyridoxal phosphate + Ammonia + Hydrogen peroxide (R00277, EC 1.4.3.5). Catalysed by pyridoxamine 5'-phosphate oxidase: pdxH.
Pyridoxamine <=> Pyridoxal. Pyridoxamine + H2O + Oxygen <=> Pyridoxal + Ammonia + Hydrogen peroxide (R01710, EC 1.4.3.5). Catalysed by pyridoxamine 5'-phosphate oxidase: pdxH.
Pyridoxamine => Pyridoxamine phosphate. ATP + Pyridoxamine <=> ADP + Pyridoxamine phosphate (R02493, EC 2.7.1.35). Catalysed by pyridoxine kinase: pdxY.

The pathway described above: Vitamin B6 metabolism - Propioniciclava sp. MC1595
KEGG pathway brt00750
Class: Metabolism > Metabolism of cofactors and vitamins
